# Amino sugar and nucleotide sugar metabolism - Kineothrix sp. MB12-C1
KEGG pathway kib00520
Organism: Kineothrix sp. MB12-C1 (Prokaryotes > Bacteria > Clostridia > Kineothrix)
Genes are placed on KEGG's reference pathway by orthology. The organism may not use every step.
Class: Metabolism > Carbohydrate metabolism

UDP-MurNAc biosynthesis, Fru-6P => UDP-MurNAc (module M00995, complete in this genome)
1. D-Fructose 6-phosphate => D-Glucosamine 6-phosphate. L-Glutamine + D-Fructose 6-phosphate <=> L-Glutamate + D-Glucosamine 6-phosphate (R00768, EC 2.6.1.16). Catalysed by glutamine---fructose-6-phosphate transaminase (isomerizing): glmS (RBB56_06755).
2. D-Glucosamine 6-phosphate <=> alpha-D-Glucosamine 1-phosphate. alpha-D-Glucosamine 1-phosphate <=> D-Glucosamine 6-phosphate (R02060, EC 5.4.2.10). Catalysed by phosphoglucosamine mutase: glmM (RBB56_12110).
3. alpha-D-Glucosamine 1-phosphate => N-Acetyl-alpha-D-glucosamine 1-phosphate. Acetyl-CoA + alpha-D-Glucosamine 1-phosphate <=> CoA + N-Acetyl-alpha-D-glucosamine 1-phosphate (R05332, EC 2.3.1.157). Catalysed by bifunctional UDP-N-acetylglucosamine pyrophosphorylase / glucosamine-1-phosphate N-acetyltransferase: RBB56_00900.
4. N-Acetyl-alpha-D-glucosamine 1-phosphate => UDP-N-acetyl-alpha-D-glucosamine. UTP + N-Acetyl-alpha-D-glucosamine 1-phosphate <=> Diphosphate + UDP-N-acetyl-alpha-D-glucosamine (R00416, EC 2.7.7.23). Catalysed by bifunctional UDP-N-acetylglucosamine pyrophosphorylase / glucosamine-1-phosphate N-acetyltransferase: RBB56_00900.
5. UDP-N-acetyl-alpha-D-glucosamine => UDP-N-acetyl-3-(1-carboxyvinyl)-D-glucosamine. Phosphoenolpyruvate + UDP-N-acetyl-alpha-D-glucosamine <=> UDP-N-acetyl-3-(1-carboxyvinyl)-D-glucosamine + Orthophosphate (R00660, EC 2.5.1.7). Catalysed by UDP-N-acetylglucosamine 1-carboxyvinyltransferase: RBB56_06770, murA (RBB56_15455).
6. UDP-N-acetyl-3-(1-carboxyvinyl)-D-glucosamine => UDP-N-acetylmuramate. UDP-N-acetylmuramate + NAD+ <=> UDP-N-acetyl-3-(1-carboxyvinyl)-D-glucosamine + NADH + H+ (R03191, EC 1.3.1.98). Catalysed by UDP-N-acetylmuramate dehydrogenase: murB (RBB56_11540). Alternatively: UDP-N-acetylmuramate + NADP+ <=> UDP-N-acetyl-3-(1-carboxyvinyl)-D-glucosamine + NADPH + H+ (R03192, EC 1.3.1.98). Catalysed by UDP-N-acetylmuramate dehydrogenase: murB.

UDP-Gal biosynthesis, Gal => UDP-Gal (module M00554, complete in this genome)
1. alpha-D-Galactose => alpha-D-Galactose 1-phosphate. ATP + alpha-D-Galactose <=> ADP + alpha-D-Galactose 1-phosphate (R01092, EC 2.7.1.6). Catalysed by galactokinase: RBB56_10750.
2. alpha-D-Galactose 1-phosphate <=> UDP-alpha-D-galactose. UDP-glucose + alpha-D-Galactose 1-phosphate <=> D-Glucose 1-phosphate + UDP-alpha-D-galactose (R00955, EC 2.7.7.12). Catalysed by UDPglucose--hexose-1-phosphate uridylyltransferase: galT (RBB56_10755).

UDP-GlcA/GalA biosynthesis, UDP-Glc => UDP-GlcA => UDP-GalA (module M00999, complete in this genome)
1. UDP-glucose => UDP-glucuronate. UDP-glucose + H2O + 2 NAD+ <=> UDP-glucuronate + 2 NADH + 2 H+ (R00286, EC 1.1.1.22). Catalysed by UDPglucose 6-dehydrogenase: RBB56_12565, RBB56_15550.
2. UDP-glucuronate <=> UDP-D-galacturonate (R01385, EC 5.1.3.6). Catalysed by UDP-glucuronate 4-epimerase: RBB56_12745.

UDP-Galf biosynthesis, UDP-Glc => UDP-Galf (module M01004, complete in this genome)
1. UDP-glucose <=> UDP-alpha-D-galactose (R00291, EC 5.1.3.2). Catalysed by UDP-glucose 4-epimerase: galE (RBB56_06820).
2. UDP-alpha-D-galactose <=> UDP-alpha-D-galactofuranose (R00505, EC 5.4.99.9). Catalysed by UDP-galactopyranose mutase: glf (RBB56_06230).

UDP-Glc biosynthesis, Glc => UDP-Glc (module M00549, partly present)
1. alpha-D-Glucose => alpha-D-Glucose 6-phosphate. ATP + alpha-D-Glucose <=> ADP + alpha-D-Glucose 6-phosphate (R01786, EC 2.7.1.2). Catalysed by glucokinase: RBB56_11535.
2. alpha-D-Glucose 6-phosphate <=> D-Glucose 1-phosphate. D-Glucose 1-phosphate <=> alpha-D-Glucose 6-phosphate (R00959, EC 5.4.2.2). Catalysed by phosphoglucomutase: RBB56_12950.
3. D-Glucose 1-phosphate <=> UDP-glucose. Reaction R00289. No gene is listed for this step.

Further reactions
D-Mannose 1-phosphate <=> GDP-mannose. GTP + D-Mannose 1-phosphate <=> Diphosphate + GDP-mannose (R00885, EC 2.7.7.13). Catalysed by mannose-1-phosphate guanylyltransferase: RBB56_12165, RBB56_12665.
D-Glucosamine 6-phosphate => D-Fructose 6-phosphate. D-Glucosamine 6-phosphate + H2O <=> D-Fructose 6-phosphate + Ammonia (R00765, EC 3.5.99.6). Catalysed by glucosamine-6-phosphate deaminase: nagB (RBB56_17670).
UDP-N-acetyl-alpha-D-glucosamine <=> UDP-N-acetyl-D-galactosamine (R00418, EC 5.1.3.7). Catalysed by UDP-N-acetylglucosamine/UDP-N-acetyl-alpha-D-glucosaminouronate 4-epimerase: RBB56_12355.
UDP-N-acetyl-alpha-D-glucosamine <=> UDP-N-acetyl-D-mannosamine (R00420, EC 5.1.3.14). Catalysed by UDP-N-acetylglucosamine 2-epimerase (non-hydrolysing): wecB (RBB56_05580).
Chitin => N-Acetyl-D-glucosamine. Chitin + H2O <=> N-Acetyl-D-glucosamine + Chitin (R01206, EC 3.2.1.14). Catalysed by chitinase: RBB56_05255, RBB56_05510.
N-Acetyl-D-mannosamine 6-phosphate <=> N-Acetyl-D-glucosamine 6-phosphate. N-Acetyl-D-glucosamine 6-phosphate <=> N-Acetyl-D-mannosamine 6-phosphate (R02087, EC 5.1.3.9). Catalysed by N-acylglucosamine-6-phosphate 2-epimerase: RBB56_13640.
N-Acetyl-D-glucosamine 6-phosphate => D-Glucosamine 6-phosphate. N-Acetyl-D-glucosamine 6-phosphate + H2O <=> D-Glucosamine 6-phosphate + Acetate (R02059, EC 3.5.1.25). Catalysed by N-acetylglucosamine-6-phosphate deacetylase: nagA (RBB56_17675).
N-Acetyl-D-glucosamine => N-Acetyl-D-glucosamine 6-phosphate. Protein N(pi)-phospho-L-histidine + N-Acetyl-D-glucosamine <=> Protein histidine + N-Acetyl-D-glucosamine 6-phosphate (R05199, EC 2.7.1.193). Catalysed by N-acetylglucosamine PTS system EIICBA or EIICB component: nagE (RBB56_17665).
Chitin => Chitobiose. Chitin + H2O <=> Chitobiose + Chitin (R02334, EC 3.2.1.14). Catalysed by chitinase: RBB56_05255, RBB56_05510.
Chitobiose => N-Acetyl-D-glucosamine. Chitobiose + H2O <=> 2 N-Acetyl-D-glucosamine (R00022, EC 3.2.1.52). Catalysed by beta-N-acetylhexosaminidase: RBB56_14305.
Chitobiose => N-Acetyl-D-glucosamine + N-Acetyl-alpha-D-glucosamine 1-phosphate. Chitobiose + Orthophosphate <=> N-Acetyl-D-glucosamine + N-Acetyl-alpha-D-glucosamine 1-phosphate (R09942, EC 2.4.1.280). Catalysed by N,N'-diacetylchitobiose phosphorylase: RBB56_13415.
N-Acetylmuramic acid 6-phosphate <=> N-Acetyl-D-glucosamine 6-phosphate. (R)-Lactate + N-Acetyl-D-glucosamine 6-phosphate <=> N-Acetylmuramic acid 6-phosphate + H2O (R08555, EC 4.2.1.126). Catalysed by N-acetylmuramic acid 6-phosphate etherase: murQ (RBB56_02970), murQ (RBB56_07810).
alpha-D-Glucose 6-phosphate <=> beta-D-Fructose 6-phosphate (R02740, EC 5.3.1.9). Catalysed by glucose-6-phosphate isomerase: RBB56_09630.
alpha-D-Glucose 6-phosphate <=> D-Fructose 6-phosphate (R13199, EC 5.3.1.9). Catalysed by glucose-6-phosphate isomerase: RBB56_09630.
D-Glucose 1-phosphate <=> ADP-glucose. ATP + D-Glucose 1-phosphate <=> Diphosphate + ADP-glucose (R00948, EC 2.7.7.27). Catalysed by glucose-1-phosphate adenylyltransferase: glgD (RBB56_07505), RBB56_07510.
1,4-beta-D-Xylan => D-Xylose. D-Xylose + 1,4-beta-D-Xylan <=> 1,4-beta-D-Xylan + H2O (R01433, EC 3.2.1.37). Catalysed by xylan 1,4-beta-xylosidase: RBB56_12690, RBB56_13805.
UDP-L-arabinose <=> UDP-L-arabinofuranose (R09009, EC 5.4.99.9). Catalysed by UDP-galactopyranose mutase: glf.
Arabinan => L-Arabinose. Arabinan + H2O <=> Arabinan + L-Arabinose (R01762, EC 3.2.1.55). Catalysed by alpha-L-arabinofuranosidase: RBB56_11220, RBB56_11600, RBB56_11615, RBB56_11930, RBB56_12715.
GDP-L-fucose <=> GDP-4-dehydro-6-deoxy-D-mannose. GDP-L-fucose + NADP+ <=> GDP-4-dehydro-6-deoxy-D-mannose + NADPH + H+ (R05692, EC 1.1.1.271). Catalysed by GDP-L-fucose synthase: RBB56_12160.
D-Fructose => D-Fructose 6-phosphate. ATP + D-Fructose <=> ADP + D-Fructose 6-phosphate (R00760, EC 2.7.1.4). Catalysed by fructokinase: RBB56_09455.
D-Glucose => alpha-D-Glucose 6-phosphate. Protein N(pi)-phospho-L-histidine + D-Glucose <=> Protein histidine + alpha-D-Glucose 6-phosphate (R02738, EC 2.7.1.199). Catalysed by glucose PTS system EIICB or EIICBA component: RBB56_13645.

Other genes on the map
RBB56_12345: nucleotide sugar dehydrogenase [K02474; EC 1.1.1.136, 1.1.1.-]
pseB (RBB56_12230): UDP-N-acetylglucosamine 4,6-dehydratase (inverting) [K15894; EC 4.2.1.115]
pseI (RBB56_12260): pseudaminic acid synthase [K15898; EC 2.5.1.97]
pseF (RBB56_12255): pseudaminic acid cytidylyltransferase [K15899; EC 2.7.7.81]
gmd (RBB56_12650): GDP-mannose 4,6-dehydratase [K01711; EC 4.2.1.47]
RBB56_12655: GDP-mannose 4,6-dehydratase [K15856; EC 1.1.1.281]
RBB56_12735: GDP-mannose 4,6-dehydratase [K15856; EC 1.1.1.281]

Compounds on the reference map, across all species
UDP-glucose; D-Glucose; UDP-N-acetyl-alpha-D-glucosamine; UDP-alpha-D-galactose; D-Fructose 6-phosphate; D-Fructose; GDP-mannose; D-Glucose 1-phosphate; CMP-N-acetylneuraminate; N-Acetyl-D-glucosamine; D-Mannose; UDP-glucuronate; D-Xylose; UDP-D-xylose; D-Glucuronate; UDP-N-acetyl-D-galactosamine; D-Arabinose; L-Arabinose; alpha-D-Glucose; N-Acetylneuraminate; D-Mannose 6-phosphate; GDP-L-fucose; D-Glucosamine; D-Galacturonate; D-Glucosamine 6-phosphate; N-Acetyl-D-glucosamine 6-phosphate; GDP-glucose; alpha-D-Galactose 1-phosphate; Chitin; ADP-glucose; CDP-glucose; UDP-D-galacturonate; D-Mannose 1-phosphate; N-Acetyl-D-mannosamine; alpha-D-Glucose 6-phosphate; Pectin; Chitosan; UDP-L-arabinose; GDP-D-mannuronate; alpha-D-Galactose; Ferricytochrome b5; Ferrocytochrome b5; L-Fucose; UDP-N-acetylmuramate; N-Acetyl-D-galactosamine; UDP-N-acetyl-D-mannosamine; CDP-4-dehydro-6-deoxy-D-glucose; GDP-4-dehydro-6-deoxy-D-mannose; UDP-apiose; Chitobiose; CDP-abequose; UDP-L-rhamnose; GDP-L-galactose; 1,4-beta-D-Xylan; Arabinan; N-Acetylmuramate; GDP-6-deoxy-D-talose; L-Fucose 1-phosphate; GDP-6-deoxy-D-mannose; N-Glycoloyl-neuraminate; CDP-3,6-dideoxy-D-glucose; CDP-3,6-dideoxy-D-mannose; CMP-N-glycoloylneuraminate; UDP-alpha-D-galactofuranose; beta-L-Arabinose 1-phosphate; 1-Phospho-alpha-D-galacturonate; UDP-4-dehydro-6-deoxy-D-glucose; N-Acetyl-D-mannosamine 6-phosphate; CDP-4-dehydro-3,6-dideoxy-D-glucose; N-Acetyl-alpha-D-glucosamine 1-phosphate; UDP-N-acetyl-2-amino-2-deoxy-D-glucuronate; UDP-2-acetamido-4-dehydro-2,6-dideoxyglucose; UDP-2-acetamido-4-amino-2,4,6-trideoxy-alpha-D-glucose; UDP-N-acetyl-3-(1-carboxyvinyl)-D-glucosamine; D-Glucuronate 1-phosphate; D-Glucosaminide; alpha-D-Glucosamine 1-phosphate; UDP-N-acetyl-D-mannosaminouronate; N-Acetylneuraminate 9-phosphate; D-Galactosamine 6-phosphate; UDP-6-sulfoquinovose; UDP-N-acetyl-D-galactosaminuronic acid; GDP-L-gulose; UDP-L-Ara4N; UDP-L-Ara4FN; UDP-L-Ara4O; Undecaprenyl phosphate alpha-L-Ara4FN; Undecaprenyl phosphate alpha-L-Ara4N; alpha-D-Arabinopyranose 1-phosphate; N-Acetylmuramic acid 6-phosphate; GDP-D-arabinopyranose; CDP-4-dehydro-3,6-dideoxy-D-glucose epimer; CDP-ascarylose; UDP-4-keto-rhamnose; N-Acetyl-alpha-D-galactosamine 1-phosphate; UDP-L-arabinofuranose; UDP-2,3-diacetamido-2,3-dideoxy-alpha-D-glucuronate; UDP-2,3-diacetamido-2,3-dideoxy-alpha-D-mannuronate; 1,6-Anhydro-N-acetyl-beta-muramate; UDP-2-acetamido-2,6-dideoxy-beta-L-arabino-hexos-4-ulose; UDP-4-amino-4,6-dideoxy-N-acetyl-beta-L-altrosamine; UDP-2,4-bis(acetamido)-2,4,6-trideoxy-beta-L-altropyranose; 2,4-Bis(acetamido)-2,4,6-trideoxy-beta-L-altropyranose; Pseudaminic acid; CMP-pseudaminic acid; UDP-N,N'-diacetylbacillosamine; UDP-2-acetamido-3-amino-2,3-dideoxy-alpha-D-glucuronate; UDP-2-acetamido-2-deoxy-alpha-D-ribo-hex-3-uluronate; N,N'-Diacetyllegionaminate; CMP-N,N'-diacetyllegionaminate; 2,4-Diacetamido-2,4,6-trideoxy-D-mannopyranose; GDP-4-amino-4,6-dideoxy-alpha-D-mannose; GDP-4-acetamido-4,6-dideoxy-alpha-D-mannose; 3-Deoxy-D-glycero-D-galacto-non-2-ulopyranosonate; N-Acetylmuramic acid alpha-1-phosphate; 3-Deoxy-D-glycero-D-galacto-non-2-ulopyranosonate 9-phosphate; CMP-3-deoxy-D-glycero-D-galacto-non-2-ulopyranosonate; alpha-D-Galactosamine 1-phosphate

Modules complete in this genome
UDP-Gal biosynthesis, Gal => UDP-Gal (M00554)
UDP-GlcNAc biosynthesis, prokaryotes, Fru-6P => UDP-GlcNAc (M00909)
UDP-MurNAc biosynthesis, Fru-6P => UDP-MurNAc (M00995)
UDP-GlcA/GalA biosynthesis, UDP-Glc => UDP-GlcA => UDP-GalA (M00999)
UDP-Galf biosynthesis, UDP-Glc => UDP-Galf (M01004)

Related pathways
Glycolysis / Gluconeogenesis; Pentose and glucuronate interconversions; Fructose and mannose metabolism; Galactose metabolism; Ascorbate and aldarate metabolism; Starch and sucrose metabolism; Polyketide sugar unit biosynthesis; Acarbose and validamycin biosynthesis; Peptidoglycan biosynthesis
